MapMan bin: Protein homeostasis > proteolysis > serine-type peptidase activities > S9-class plastidial glutamyl peptidase (CGEP)
Species: Cucumis sativus L.
Database: MapMan bin assignment (PLAZA 5.0)
Identifier: 19.4.2.10
Parent bin: Protein homeostasis > proteolysis > serine-type peptidase activities

Genes assigned to this bin (1):
- CsaV3_7G029970
